Pectin degradation in Nicotiana benthamiana

Class: Glycan metabolism. Proteins placed by automatic annotation (unreviewed entries).

Sub-pathway: 2-dehydro-3-deoxy-D-gluconate from pectin
Step 1 of 5: pectinesterase (EC 3.1.1.11). Genes: Q84V57
  [(1->4)-alpha-D-galacturonosyl methyl ester](n) + n H2O = [(1->4)-alpha-D-galacturonosyl](n) + n methanol + n H(+) [RHEA:22380]
